FAD biosynthesis in Streptomyces mexicanus

Class: Cofactor biosynthesis. Proteins placed by automatic annotation (unreviewed entries).

Sub-pathway: FAD from FMN
Step 1 of 1: FAD synthase (EC 2.7.7.2); riboflavin kinase (EC 2.7.1.26). Genes: H1R13_22735 (A0A7X1I2P1)
  FMN + ATP + H(+) = FAD + diphosphate [RHEA:17237]
  riboflavin + ATP = FMN + ADP + H(+) [RHEA:14357]
